Carbohydrate-active enzymes of one genome, by CAZy family (locus or protein name [GenBank protein]).
Glycoside Hydrolases (GH) in 17 proteins; GlycosylTransferases (GT) in 20 proteins; Carbohydrate Esterases (CE) in 2 proteins; Carbohydrate-Binding Modules (CBM) in 5 proteins

GH3 (2): KCX66_08215 [QXF55805.1]; KCX66_04790 [QXF56826.1]
GH18 (2): KCX66_00340 [QXF56072.1]; KCX66_09240 [QXF55972.1]
GH18+CBM5+CBM5 (1): KCX66_03690 [QXF56641.1]
GH20 (1): KCX66_03115 (fragment) [QXF56541.1]
GH23 (1): KCX66_02060 [QXF56371.1]
GH32 (1): KCX66_08625 [QXF55874.1]
GH33 (1): KCX66_02055 [QXF56370.1]
GH73 (2): KCX66_06460 [QXF55523.1]; KCX66_05215 [QXF55309.1]
GH77 (1): KCX66_02155 (MalQ) [QXF56388.1]
GH102 (1): KCX66_06595 [QXF55548.1]
GHnc (2): KCX66_05355 [QXF55335.1]; KCX66_02765 [QXF56485.1]
GT2 (6): KCX66_07620 [QXF55708.1]; KCX66_04125 [QXF56715.1]; KCX66_02330 [QXF56413.1]; KCX66_08545 [QXF55861.1]; KCX66_04120 [QXF56714.1]; KCX66_07515 [QXF55695.1]
GT4 (6): KCX66_04095 [QXF56709.1]; KCX66_00040 (fragment) [QXF56019.1]; KCX66_06405 [QXF55512.1]; KCX66_04130 [QXF56716.1]; KCX66_07665 [QXF55716.1]; KCX66_07645 [QXF55713.1]
GT5 (1): KCX66_02145 (GlgA) [QXF56386.1]
GT8 (1): KCX66_06415 (fragment) [QXF55514.1]
GT19 (1): KCX66_08230 (LpxB) [QXF55808.1]
GT28 (1): KCX66_04215 (MurG) [QXF56727.1]
GT30 (1): KCX66_08190 (WaaA) [QXF55801.1]
GT35 (1): KCX66_02150 [QXF56387.1]
GT119 (1): KCX66_02320 (FtsW) [QXF56411.1]
GT121 (1): KCX66_06420 [QXF55515.1]
CE9 (1): KCX66_06055 (NagA) [QXF55455.1]
CE11 (1): KCX66_00985 [QXF56184.1]
CBM48+GH13 (2): KCX66_02125 (PulA) [QXF56382.1]; KCX66_02130 (GlgB) [QXF56383.1]
CBM73+CBM5 (1): KCX66_08275 (fragment) [QXF56870.1]

This is Francisella tularensis COLL.